Folate biosynthesis in Flavobacterium frigidarium
Subsystem of Flavobacterium_frigidarium_A3_bc50_testmultiplegenomes (TheMEMOLab/SalmonMicrobialGenomeAtlas_SMGA), a genome-scale metabolic model of Flavobacterium frigidarium. It holds 15 reactions and 17 genes.
The model file names no subsystems; reactions are grouped by the subsystem or pathway that their identifiers have in BiGG, VMH, KEGG or MetaCyc, so a group may be only a fragment of its pathway.

- H2O + GTP → Formamidopyrimidine nucleoside triphosphate in the cytosol. GTP 8 9 hydrolase (EC 3.5.4.16), encoded by Flavobacterium_frigidarium_A3_bc50__testmultiplegenomes.RAST.CDS.1005 or Flavobacterium_frigidarium_A3_bc50__testmultiplegenomes.RAST.CDS.948.
- H2O + Formamidopyrimidine nucleoside triphosphate ⇌ H+ + Formate + 2,5-Diaminopyrimidine nucleoside triphosphate in the cytosol. formamidopyrimidine nucleoside triphosphate amidohydrolase (EC 3.5.4.16), encoded by Flavobacterium_frigidarium_A3_bc50__testmultiplegenomes.RAST.CDS.948 or Flavobacterium_frigidarium_A3_bc50__testmultiplegenomes.RAST.CDS.1005.
- 2,5-Diaminopyrimidine nucleoside triphosphate ⇌ 2,5-Diamino-6-(5-triphosphoryl-3,4-trihydroxy-2-oxopentyl)- amino-4-oxopyrimidine in the cytosol. 2 5 Diaminopyrimidine nucleoside triphosphate mutase (EC 3.5.4.16), encoded by Flavobacterium_frigidarium_A3_bc50__testmultiplegenomes.RAST.CDS.948 or Flavobacterium_frigidarium_A3_bc50__testmultiplegenomes.RAST.CDS.1005.
- 2,5-Diamino-6-(5-triphosphoryl-3,4-trihydroxy-2-oxopentyl)- amino-4-oxopyrimidine → H2O + 2-Amino-4-hydroxy-6-(erythro-1,2,3-trihydroxypropyl)dihydropteridine triphosphate in the cytosol. 2 Amino 4 hydroxy 6 erythro 1 2 3 trihydroxypropyl dihydropteridine triphosphate hydrolase (EC 3.5.4.16), encoded by Flavobacterium_frigidarium_A3_bc50__testmultiplegenomes.RAST.CDS.857 or (Flavobacterium_frigidarium_A3_bc50__testmultiplegenomes.RAST.CDS.1005 or Flavobacterium_frigidarium_A3_bc50__testmultiplegenomes.RAST.CDS.948).
- 2-Amino-4-hydroxy-6-(erythro-1,2,3-trihydroxypropyl)dihydropteridine triphosphate ⇌ Inorganic triphosphate + 6-Pyruvoyl-5,6,7,8-tetrahydropterin in the cytosol. 2 amino 4 hydroxy 6 erythro 1 2 3 trihydroxypropyl dihydropteridine triphosphate lyase (EC 4.2.3.12), encoded by Flavobacterium_frigidarium_A3_bc50__testmultiplegenomes.RAST.CDS.802.
- 3 H2O + 2-Amino-4-hydroxy-6-(erythro-1,2,3-trihydroxypropyl)dihydropteridine triphosphate → 3 H+ + 3 Phosphate + Dihydroneopterin in the cytosol. 2 Amino 4 hydroxy 6 erythro 1 2 3 trihydroxypropyl dihydropteridine triphosphate phosphohydrolase alkaline optimum (EC 3.1.3.1), encoded by Flavobacterium_frigidarium_A3_bc50__testmultiplegenomes.RAST.CDS.2675.
- Dihydroneopterin ⇌ 6-hydroxymethyl dihydropterin + Glycolaldehyde in the cytosol. 2 amino 4 hydroxy 6 D erythro 1 2 3 trihydroxypropyl 7 8 dihydropteridine glycolaldehyde lyase (EC 4.1.2.25), encoded by Flavobacterium_frigidarium_A3_bc50__testmultiplegenomes.RAST.CDS.163.
- 4-Aminobenzoate + 6-hydroxymethyl dihydropterin ⇌ H2O + Dihydropteroate in the cytosol. 2 amino 4 hydroxy 6 hydroxymethyl 7 8 dihydropteridine 4 aminobenzoate 2 amino 4 hydroxydihydropteridine 6 methenyltransferase (EC 2.5.1.15), encoded by Flavobacterium_frigidarium_A3_bc50__testmultiplegenomes.RAST.CDS.2342 or Flavobacterium_frigidarium_A3_bc50__testmultiplegenomes.RAST.CDS.2968.
- ATP + L-Glutamate + Dihydropteroate → H+ + ADP + Phosphate + 7,8-Dihydrofolate in the cytosol. 7 8 dihydropteroate L glutamate ligase ADP forming (EC 6.3.2.12, 6.3.2.17), encoded by Flavobacterium_frigidarium_A3_bc50__testmultiplegenomes.RAST.CDS.672 and Flavobacterium_frigidarium_A3_bc50__testmultiplegenomes.RAST.CDS.672.
- ATP + 6-hydroxymethyl dihydropterin → H+ + AMP + 6-hydroxymethyl-dihydropterin pyrophosphate in the cytosol. ATP 2 amino 4 hydroxy 6 hydroxymethyl 7 8 dihydropteridine 6 pyrophosphotransferase (EC 2.7.6.3), encoded by Flavobacterium_frigidarium_A3_bc50__testmultiplegenomes.RAST.CDS.2968.
- 4-Aminobenzoate + 6-hydroxymethyl-dihydropterin pyrophosphate → H+ + Diphosphate + Dihydropteroate in the cytosol. 2 amino 4 hydroxy 6 hydroxymethyl 7 8 dihydropteridine diphosphate 4 aminobenzoate 2 amino 4 hydroxydihydropteridine 6 methenyltransferase (EC 2.5.1.15), encoded by Flavobacterium_frigidarium_A3_bc50__testmultiplegenomes.RAST.CDS.2342 or Flavobacterium_frigidarium_A3_bc50__testmultiplegenomes.RAST.CDS.2968.
- L-Glutamine + Chorismate ⇌ L-Glutamate + 4-amino-4-deoxychorismate in the cytosol. chorismate L glutamine aminotransferase (EC 2.6.1.85), encoded by Flavobacterium_frigidarium_A3_bc50__testmultiplegenomes.RAST.CDS.2263 or Flavobacterium_frigidarium_A3_bc50__testmultiplegenomes.RAST.CDS.1286.
- 4-amino-4-deoxychorismate → H+ + Pyruvate + 4-Aminobenzoate in the cytosol. 4 amino 4 deoxychorismate pyruvate lyase (EC 4.1.3.38), encoded by Flavobacterium_frigidarium_A3_bc50__testmultiplegenomes.RAST.CDS.900.
- H+ + NADH + 6,7-Dihydrobiopterin ⇌ NAD+ + Tetrahydrobiopterin in the cytosol. 5 6 7 8 tetrahydrobiopterin NAD plus oxidoreductase (EC 1.5.1.34, 1.6.99.7), encoded by Flavobacterium_frigidarium_A3_bc50__testmultiplegenomes.RAST.CDS.1764 or Flavobacterium_frigidarium_A3_bc50__testmultiplegenomes.RAST.CDS.1492 or Flavobacterium_frigidarium_A3_bc50__testmultiplegenomes.RAST.CDS.1834 or Flavobacterium_frigidarium_A3_bc50__testmultiplegenomes.RAST.CDS.2285 or Flavobacterium_frigidarium_A3_bc50__testmultiplegenomes.RAST.CDS.2260.
- H+ + NADPH + 6,7-Dihydrobiopterin ⇌ NADP+ + Tetrahydrobiopterin in the cytosol. 5 6 7 8 tetrahydrobiopterin NADP plus oxidoreductase (EC 1.5.1.34), encoded by Flavobacterium_frigidarium_A3_bc50__testmultiplegenomes.RAST.CDS.1764 or Flavobacterium_frigidarium_A3_bc50__testmultiplegenomes.RAST.CDS.1492 or Flavobacterium_frigidarium_A3_bc50__testmultiplegenomes.RAST.CDS.1834 or Flavobacterium_frigidarium_A3_bc50__testmultiplegenomes.RAST.CDS.2285 or Flavobacterium_frigidarium_A3_bc50__testmultiplegenomes.RAST.CDS.2260.

Genes: Flavobacterium_frigidarium_A3_bc50__testmultiplegenomes.RAST.CDS.1005, Flavobacterium_frigidarium_A3_bc50__testmultiplegenomes.RAST.CDS.948, Flavobacterium_frigidarium_A3_bc50__testmultiplegenomes.RAST.CDS.2263, Flavobacterium_frigidarium_A3_bc50__testmultiplegenomes.RAST.CDS.1286, Flavobacterium_frigidarium_A3_bc50__testmultiplegenomes.RAST.CDS.1764, Flavobacterium_frigidarium_A3_bc50__testmultiplegenomes.RAST.CDS.1492, Flavobacterium_frigidarium_A3_bc50__testmultiplegenomes.RAST.CDS.1834, Flavobacterium_frigidarium_A3_bc50__testmultiplegenomes.RAST.CDS.2285, Flavobacterium_frigidarium_A3_bc50__testmultiplegenomes.RAST.CDS.2260, Flavobacterium_frigidarium_A3_bc50__testmultiplegenomes.RAST.CDS.672, Flavobacterium_frigidarium_A3_bc50__testmultiplegenomes.RAST.CDS.2342, Flavobacterium_frigidarium_A3_bc50__testmultiplegenomes.RAST.CDS.2968, Flavobacterium_frigidarium_A3_bc50__testmultiplegenomes.RAST.CDS.163, Flavobacterium_frigidarium_A3_bc50__testmultiplegenomes.RAST.CDS.802, Flavobacterium_frigidarium_A3_bc50__testmultiplegenomes.RAST.CDS.2675, Flavobacterium_frigidarium_A3_bc50__testmultiplegenomes.RAST.CDS.857, Flavobacterium_frigidarium_A3_bc50__testmultiplegenomes.RAST.CDS.900